Organism: Cajanus Cajan
Source: PigeonpeaCyc enzyme list, placed on PMN pathways by enzyme name (computationally predicted pathway/genome database)

Steps:
1. NADPH + H2O => (S)-NADPHX (spontaneous)
   follows step 2
2. ATP + (S)-NADPHX => NADPH + ADP + phosphate + H+ (EC 4.2.1.93)
   enzyme: ATP-dependent NADPH-hydrate dehydratase, encoded by CAJAN_04394.1
   follows step 4
3. NADPH + H2O => (R)-NADPHX (spontaneous)
4. (R)-NADPHX => (S)-NADPHX (EC 5.1.99.6)
   enzyme: NADPHX epimerase, encoded by CAJAN_09001.1

Genes (2): CAJAN_04394.1, CAJAN_09001.1

Pathway name: NADPH repair (eukaryotes)

Identifier: PWY-8137
Pathway class: Generation of Precursor Metabolites and Energy
Expected taxonomic range: Eukaryota
References: PMID 21994945

Summary (from the reference record of this pathway):
NADPHX is a hydrated form of NADPH, where the hydroxyl group is attached at position 6 of the nicotinamide moiety. NAD(P)H spontaneously hydrates to both the (6S)- and (6R)- isomers. NADHX and NADPHX are inhibitors of several dehydrogenases [PMID 9851831] and it is thus important to eliminate them. This is achieved in eukaryotes by the combined action of two enzymes: EC 4.2.1.93, converts (S)-NADPHX back to NADPH at the expense of ATP. Since both (S)-NADPHX and (R)-NADPHX are formed, but the dehydratase can only dehydrate the S-form, a second enzyme, EC 5.1.99.6, epimerizes the R form to a 60:40 ratio of S/R forms [PMID 21994945]. In prokaryotes the two activities are catalyzed by a single bifunctional enzyme. The dehydratase activity of the prokaryotic enzyme is ADP-dependent, unlike the ATP-dependent eukaryotic enzyme [PMID 21994945] (see NADPH repair (prokaryotes)).
